Organism: Corallococcus terminator. Proteins placed by automatic annotation (unreviewed entries).

Member: cysteine desulfurase (EC 2.8.1.7). Genes: iscS (D7V88_01920, A0A3A8JDV1)
  (sulfur carrier)-H + L-cysteine = (sulfur carrier)-SH + L-alanine [RHEA:43892]

Pathway: iron-sulfur cluster biosynthesis (cofactor biosynthesis) in Corallococcus terminator.
